Organism: Sylvia borin. Proteins placed by automatic annotation (unreviewed entries).

Member: 3-hydroxyacyl-[acyl-carrier-protein] dehydratase (EC 4.2.1.59); 3-oxoacyl-[acyl-carrier-protein] reductase (EC 1.1.1.100); beta-ketoacyl-[acyl-carrier-protein] synthase I (EC 2.3.1.41); [acyl-carrier-protein] S-malonyltransferase (EC 2.3.1.39); enoyl-[acyl-carrier-protein] reductase (NADPH, Re-specific) (EC 1.3.1.39); enoyl-[acyl-carrier-protein] reductase (EC 1.3.1.104); oleoyl-[acyl-carrier-protein] hydrolase (EC 3.1.2.14); [acyl-carrier-protein] S-acetyltransferase (EC 2.3.1.38). Genes: Fasn (SYLBOR_R14756, A0A7L1FV41)
  a (3R)-hydroxyacyl-[ACP] = a (2E)-enoyl-[ACP] + H2O [RHEA:13097]
  (3R)-hydroxydecanoyl-[ACP] = (2E)-decenoyl-[ACP] + H2O [RHEA:41860]
  a (3R)-hydroxyacyl-[ACP] + NADP(+) = a 3-oxoacyl-[ACP] + NADPH + H(+) [RHEA:17397]
  a fatty acyl-[ACP] + malonyl-[ACP] + H(+) = a 3-oxoacyl-[ACP] + holo-[ACP] + CO2 [RHEA:22836]
  holo-[ACP] + malonyl-CoA = malonyl-[ACP] + CoA [RHEA:41792]
  tetradecanoyl-[ACP] + malonyl-[ACP] + H(+) = 3-oxohexadecanoyl-[ACP] + holo-[ACP] + CO2 [RHEA:41900]
  octanoyl-[ACP] + malonyl-[ACP] + H(+) = 3-oxodecanoyl-[ACP] + holo-[ACP] + CO2 [RHEA:41852]
  dodecanoyl-[ACP] + malonyl-[ACP] + H(+) = 3-oxotetradecanoyl-[ACP] + holo-[ACP] + CO2 [RHEA:41884]
  hexanoyl-[ACP] + malonyl-[ACP] + H(+) = 3-oxooctanoyl-[ACP] + holo-[ACP] + CO2 [RHEA:41836]
  decanoyl-[ACP] + malonyl-[ACP] + H(+) = 3-oxododecanoyl-[ACP] + holo-[ACP] + CO2 [RHEA:41868]
  butanoyl-[ACP] + malonyl-[ACP] + H(+) = 3-oxohexanoyl-[ACP] + holo-[ACP] + CO2 [RHEA:41820]
  a 2,3-saturated acyl-[ACP] + NADP(+) = a (2E)-enoyl-[ACP] + NADPH + H(+) [RHEA:22564]
  (3R)-hydroxyhexadecanoyl-[ACP] = (2E)-hexadecenoyl-[ACP] + H2O [RHEA:41908]
  (3R)-hydroxyhexanoyl-[ACP] = (2E)-hexenoyl-[ACP] + H2O [RHEA:41828]
  3-oxodecanoyl-[ACP] + NADPH + H(+) = (3R)-hydroxydecanoyl-[ACP] + NADP(+) [RHEA:41856]
  (3R)-hydroxytetradecanoyl-[ACP] = (2E)-tetradecenoyl-[ACP] + H2O [RHEA:41892]
  (3R)-hydroxydodecanoyl-[ACP] = (2E)-dodecenoyl-[ACP] + H2O [RHEA:41876]
  3-oxooctanoyl-[ACP] + NADPH + H(+) = (3R)-hydroxyoctanoyl-[ACP] + NADP(+) [RHEA:41840]
  (3R)-hydroxybutanoyl-[ACP] = (2E)-butenoyl-[ACP] + H2O [RHEA:41808]
  3-oxohexanoyl-[ACP] + NADPH + H(+) = (3R)-hydroxyhexanoyl-[ACP] + NADP(+) [RHEA:41824]
  hexadecanoyl-[ACP] + malonyl-[ACP] + H(+) = 3-oxooctadecanoyl-[ACP] + holo-[ACP] + CO2 [RHEA:41916]
  3-oxohexadecanoyl-[ACP] + NADPH + H(+) = (3R)-hydroxyhexadecanoyl-[ACP] + NADP(+) [RHEA:41904]
  (2E)-butenoyl-[ACP] + NADPH + H(+) = butanoyl-[ACP] + NADP(+) [RHEA:41812]
  (3R)-hydroxyoctanoyl-[ACP] = (2E)-octenoyl-[ACP] + H2O [RHEA:41844]
  3-oxobutanoyl-[ACP] + NADPH + H(+) = (3R)-hydroxybutanoyl-[ACP] + NADP(+) [RHEA:41804]
  acetyl-[ACP] + malonyl-[ACP] + H(+) = 3-oxobutanoyl-[ACP] + holo-[ACP] + CO2 [RHEA:41800]
  3-oxotetradecanoyl-[ACP] + NADPH + H(+) = (3R)-hydroxytetradecanoyl-[ACP] + NADP(+) [RHEA:41888]
  (2E)-octenoyl-[ACP] + NADPH + H(+) = octanoyl-[ACP] + NADP(+) [RHEA:41848]
  (3R)-hydroxyoctadecanoyl-[ACP] = (2E)-octadecenoyl-[ACP] + H2O [RHEA:41924]
  (2E)-hexenoyl-[ACP] + NADPH + H(+) = hexanoyl-[ACP] + NADP(+) [RHEA:41832]
  (2E)-hexadecenoyl-[ACP] + NADPH + H(+) = hexadecanoyl-[ACP] + NADP(+) [RHEA:41912]
  tetradecanoyl-[ACP] + H2O = tetradecanoate + holo-[ACP] + H(+) [RHEA:30123]
  holo-[ACP] + acetyl-CoA = acetyl-[ACP] + CoA [RHEA:41788]
  3-oxooctadecanoyl-[ACP] + NADPH + H(+) = (3R)-hydroxyoctadecanoyl-[ACP] + NADP(+) [RHEA:41920]
  hexadecanoyl-[ACP] + H2O = hexadecanoate + holo-[ACP] + H(+) [RHEA:41932]
  (2E)-tetradecenoyl-[ACP] + NADPH + H(+) = tetradecanoyl-[ACP] + NADP(+) [RHEA:41896]
  (2E)-octadecenoyl-[ACP] + NADPH + H(+) = octadecanoyl-[ACP] + NADP(+) [RHEA:41928]
  3-oxododecanoyl-[ACP] + NADPH + H(+) = (3R)-hydroxydodecanoyl-[ACP] + NADP(+) [RHEA:41872]
  (2E)-decenoyl-[ACP] + NADPH + H(+) = decanoyl-[ACP] + NADP(+) [RHEA:41864]
  (2E)-dodecenoyl-[ACP] + NADPH + H(+) = dodecanoyl-[ACP] + NADP(+) [RHEA:41880]
Member: [acyl-carrier-protein] S-malonyltransferase (EC 2.3.1.39). Genes: Mcat (SYLBOR_R00240, A0A7L1F452)
  holo-[ACP] + malonyl-CoA = malonyl-[ACP] + CoA [RHEA:41792]
Member: very-long-chain (3R)-3-hydroxyacyl-CoA dehydratase (EC 4.2.1.134). Genes: Hacd1 (SYLBOR_R06450, A0A7L1F1J9), Hacd4 (SYLBOR_R03769, A0A7L1F1L9), Hacd2 (SYLBOR_R01822, A0A7L1FD42), Hacd3 (SYLBOR_R06169, A0A7L1FFQ5)
  a very-long-chain (3R)-3-hydroxyacyl-CoA = a very-long-chain (2E)-enoyl-CoA + H2O [RHEA:45812]
  (3R)-hydroxyhexadecanoyl-CoA = (2E)-hexadecenoyl-CoA + H2O [RHEA:39159]

Pathway: fatty acid biosynthesis (lipid metabolism) in Sylvia borin.
